S-adenosyl-L-methionine biosynthesis in Desulfitobacterium metallireducens DSM 15288

Class: Amino-acid biosynthesis. Proteins placed by automatic annotation (unreviewed entries).

Sub-pathway: S-adenosyl-L-methionine from L-methionine
Step 1 of 1: methionine adenosyltransferase (EC 2.5.1.6). Genes: metK (DESME_12005, W0EEM9)
  L-methionine + ATP + H2O = S-adenosyl-L-methionine + phosphate + diphosphate [RHEA:21080]
